Organism: Marinisporobacter balticus. Proteins placed by automatic annotation (unreviewed entries).

Sub-pathway: acetyl-CoA from myo-inositol
Step 2 of 7: myo-inosose-2 dehydratase (EC 4.2.1.44). Genes: iolE (EV214_12831, A0A4R2KHQ6)
  scyllo-inosose = 3D-3,5/4-trihydroxycyclohexane-1,2-dione + H2O [RHEA:14065]
Step 3 of 7: 3D-(3,5/4)-trihydroxycyclohexane-1,2-dione acylhydrolase (decyclizing) (EC 3.7.1.22). Genes: iolD (EV214_12830, A0A4R2KTL1)
  3D-3,5/4-trihydroxycyclohexane-1,2-dione + H2O = 5-deoxy-D-glucuronate + H(+) [RHEA:25836]
Step 5 of 7: 5-dehydro-2-deoxygluconokinase (EC 2.7.1.92). Genes: iolC (EV214_12833, A0A4R2KJ56)
  5-dehydro-2-deoxy-D-gluconate + ATP = 6-phospho-5-dehydro-2-deoxy-D-gluconate + ADP + H(+) [RHEA:13497]

Pathway: myo-inositol degradation into acetyl-CoA (polyol metabolism) in Marinisporobacter balticus.
